Amino acid metabolism > biosynthesis > glutamate family > glutamate-derived amino acids > ornithine > N-acetylglutamate synthase
Anthoceros agrestis, MapMan bin assignment (PLAZA 5.0)

Identifier: 4.1.1.1.1.1
Parent bin: Amino acid metabolism > biosynthesis > glutamate family > glutamate-derived amino acids > ornithine

Genes assigned to this bin (1):
- AagrBONN_evm.TU.Sc2ySwM_368.2478
